transport > ABC transporters and multidrug resistance systems;protein > synthesis > elongation;protein
Chlamydomonas reinhardtii, MapMan bin assignment (MapMan 3, JGI v5.5)

Parent bin: transport > ABC transporters and multidrug resistance systems;protein > synthesis
Child terms with annotated genes: transport > ABC transporters and multidrug resistance systems;protein > synthesis > elongation;protein > synthesis (1)

transport > ABC transporters and multidrug resistance systems;protein > synthesis > elongation;protein > synthesis (1):
CHLRE_04g222700v5
